L-lysine degradation via saccharopine pathway in Zobellia galactanivorans

Class: Amino-acid degradation. Proteins placed by automatic annotation (unreviewed entries).

Sub-pathway: glutaryl-CoA from L-lysine
Step 6 of 6: dihydrolipoyllysine-residue succinyltransferase (EC 2.3.1.61). Genes: sucB (zobellia_2327, G0LBV6)
  N(6)-[(R)-dihydrolipoyl]-L-lysyl-[protein] + succinyl-CoA = N(6)-[(R)-S(8)-succinyldihydrolipoyl]-L-lysyl-[protein] + CoA [RHEA:15213]
